Peptidoglycan biosynthesis in Sporosarcina newyorkensis

Class: Cell wall biogenesis. Proteins placed by automatic annotation (unreviewed entries).

Member: D-alanine--D-alanine ligase (EC 6.3.2.4). Genes: ddl (SAMN04244570_3126, A0A1T4YNA0)
  2 D-alanine + ATP = D-alanyl-D-alanine + ADP + phosphate + H(+) [RHEA:11224]
Member: UDP-N-acetylmuramate dehydrogenase (EC 1.3.1.98). Genes: murB (SAMN04244570_3155, A0A1T4YNQ6)
  UDP-N-acetyl-alpha-D-muramate + NADP(+) = UDP-N-acetyl-3-O-(1-carboxyvinyl)-alpha-D-glucosamine + NADPH + H(+) [RHEA:12248]
Member: glutamate racemase (EC 5.1.1.3). Genes: murI (SAMN04244570_1109, A0A1T4XNP5)
  L-glutamate = D-glutamate [RHEA:12813]
Member: UDP-N-acetylmuramoyl-L-alanine--D-glutamate ligase (EC 6.3.2.9). Genes: murD (SAMN04244570_2485, A0A1T4YGK1)
  UDP-N-acetyl-alpha-D-muramoyl-L-alanine + D-glutamate + ATP = UDP-N-acetyl-alpha-D-muramoyl-L-alanyl-D-glutamate + ADP + phosphate + H(+) [RHEA:16429]
Member: UDP-N-acetylglucosamine 1-carboxyvinyltransferase (EC 2.5.1.7). Genes: murA (SAMN04244570_1370, A0A1T4XWX5), murA (SAMN04244570_1815, A0A1T4Y635)
  phosphoenolpyruvate + UDP-N-acetyl-alpha-D-glucosamine = UDP-N-acetyl-3-O-(1-carboxyvinyl)-alpha-D-glucosamine + phosphate [RHEA:18681]
Member: UDP-N-acetylmuramate--L-alanine ligase (EC 6.3.2.8). Genes: murC (SAMN04244570_1268, A0A1T4XT50)
  UDP-N-acetyl-alpha-D-muramate + L-alanine + ATP = UDP-N-acetyl-alpha-D-muramoyl-L-alanine + ADP + phosphate + H(+) [RHEA:23372]
Member: UDP-N-acetylmuramoyl-L-alanyl-D-glutamate--2,6-diaminopimelate ligase (EC 6.3.2.13). Genes: murE (SAMN04244570_2512, A0A1T4YFH1)
  UDP-N-acetyl-alpha-D-muramoyl-L-alanyl-D-glutamate + meso-2,6-diaminopimelate + ATP = UDP-N-acetyl-alpha-D-muramoyl-L-alanyl-gamma-D-glutamyl-meso-2,6-diaminopimelate + ADP + phosphate + H(+) [RHEA:23676]
Member: UDP-N-acetylmuramoyl-tripeptide--D-alanyl-D-alanine ligase (EC 6.3.2.10). Genes: murF (SAMN04244570_3125, A0A1T4YPP3)
  D-alanyl-D-alanine + UDP-N-acetyl-alpha-D-muramoyl-L-alanyl-gamma-D-glutamyl-meso-2,6-diaminopimelate + ATP = UDP-N-acetyl-alpha-D-muramoyl-L-alanyl-gamma-D-glutamyl-meso-2,6-diaminopimeloyl-D-alanyl-D-alanine + ADP + phosphate + H(+) [RHEA:28374]
Member: phospho-N-acetylmuramoyl-pentapeptide-transferase (EC 2.7.8.13). Genes: mraY (SAMN04244570_2486, A0A1T4YGR2)
  UDP-N-acetyl-alpha-D-muramoyl-L-alanyl-gamma-D-glutamyl-meso-2,6-diaminopimeloyl-D-alanyl-D-alanine + di-trans,octa-cis-undecaprenyl phosphate = di-trans,octa-cis-undecaprenyl diphospho-N-acetyl-alpha-D-muramoyl-L-alanyl-D-glutamyl-meso-2,6-diaminopimeloyl-D-alanyl-D-alanine + UMP [RHEA:28386]
Member: undecaprenyldiphospho-muramoylpentapeptide beta-N-acetylglucosaminyltransferase (EC 2.4.1.227). Genes: murG (SAMN04244570_0838, A0A1T4XK01)
  di-trans,octa-cis-undecaprenyl diphospho-N-acetyl-alpha-D-muramoyl-L-alanyl-D-glutamyl-meso-2,6-diaminopimeloyl-D-alanyl-D-alanine + UDP-N-acetyl-alpha-D-glucosamine = di-trans,octa-cis-undecaprenyl diphospho-[N-acetyl-alpha-D-glucosaminyl-(1->4)]-N-acetyl-alpha-D-muramoyl-L-alanyl-D-glutamyl-meso-2,6-diaminopimeloyl-D-alanyl-D-alanine + UDP + H(+) [RHEA:31227]
Other members. Genes: amj (SAMN04244570_0981, A0A1T4XN58), murE (SAMN04244570_1810, A0A1T4Y4W4), SAMN04244570_3580 (A0A1T4YTZ2), SAMN04244570_0421 (A0A1T4Z0H0)
